Organism: Seonamhaeicola S2-3, genome GCF_001971785.1 (Bacteroidota); 6 of 9 orthologous groups of one pathway present.

- SecA, Preprotein translocase subunit SecA (COG0653): BWZ22_RS01645 (WP_076697596.1, 1117 aa)
- SecE, Preprotein translocase subunit SecE (COG0690): BWZ22_RS01880 (WP_076697656.1, 64 aa)
- SecY, Preprotein translocase subunit SecY (COG0201): BWZ22_RS03490 (WP_076698014.1, 448 aa)
- Srp, Signal recognition particle GTPase Srp/Ffh (COG0541): BWZ22_RS03335 (WP_076697977.1, 443 aa)
- FtsY, Signal recognition particle GTPase FtsY (COG0552): BWZ22_RS01685 (WP_076697603.1, 317 aa)
- YidC, Membrane protein insertase Oxa1/YidC/SpoIIIJ (COG0706): BWZ22_RS00250 (WP_076697011.1, 631 aa)
Not found in this genome: SecB (COG1952), SecG (COG1314), Oxa1 (COG1422)

Pathway or system: Sec pathway.
